Redox homeostasis > thiol-based redox regulation > peroxiredoxin activities > 1-Cys peroxiredoxin (1-CysPrx)
Arabidopsis thaliana, MapMan bin assignment (MapMan store resource 532)

Identifier: 10.4.2.3
Parent bin: Redox homeostasis > thiol-based redox regulation > peroxiredoxin activities

Genes assigned to this bin (1):
- PER1 (1-cysteine peroxiredoxin 1)
